EMBL GEMs Bacillus hemicellulosilyticus JCM 9152, a genome-scale metabolic model of Bacillus hemicellulosilyticus JCM 9152: subsystems with one or two reactions
The model file names no subsystems; reactions are grouped by the subsystem or pathway that their identifiers have in BiGG, VMH, KEGG or MetaCyc, so a group may be only a fragment of its pathway.

Fatty Acid Degradation
1. Acyl-CoA dehydrogenase (butanoyl-CoA) (ACOAD1), EC 1.3.99.2
   Crotonoyl-CoA + H+ + NADH -> Butanoyl-CoA + NAD+  (cytosol)
   Genes: WP_035344119.1 or WP_035346857.1
2. Fatty acid  CoA ligase  tetradecanoate (FACOAL140)
   ATP + CoA + Tetradecanoate (n-C14:0) -> AMP + Diphosphate + Tetradecanoyl-CoA (n-C14:0CoA)  (cytosol)
   Genes: WP_035346859.1 or WP_052016046.1

Vitamins & Cofactor Biosynthesis
1. [acyl-carrier-protein] phosphodiesterase (ACPpds), EC 3.1.4.14
   Acyl carrier protein + H2O -> Apoprotein + H+ + Pantetheine 4'-phosphate  (cytosol)
   Genes: WP_035343055.1

Vitamins and Cofactor Biosynthesis
1. Acyl Carrier Protein Synthase (ACPS), EC 3.6.1.-
   CoA + H2O -> 2 H+ + Pantetheine 4'-phosphate + Adenosine 3',5'-bisphosphate  (cytosol)
   Genes: WP_052016083.1
2. Phosphopantothenate-cysteine ligase (PPNCL), EC 6.3.2.5
   D-4'-Phosphopantothenate + CTP + L-Cysteine -> N-((R)-4-Phosphopantothenoyl)-L-cysteine + CDP + H+ + Phosphate  (cytosol)
   Genes: WP_035340493.1

Propanoate metabolism
1. Acetyl-CoA synthase (propionate) (ACS2), EC 6.2.1.17
   ATP + CoA + Propionate (n-C3:0) -> AMP + Propanoyl-CoA + Diphosphate  (cytosol)
   Genes: WP_035346703.1

Alternate Carbon, Butanediol Metabolism
1. Acetoin dehydrogenase (ACTD2)
   CoA + NAD+ + R Acetoin -> Acetaldehyde + Acetyl-CoA + H+ + NADH  (cytosol)
   Genes: WP_035346700.1 and WP_035346701.1 and WP_035346702.1

Pyruvate Met
1. Acylphosphatase (2) (ACYP_2), EC 3.6.1.7
   Acetyl phosphate + H2O -> Acetate + H+ + Phosphate  (cytosol)
   Genes: WP_035341408.1

Nucleotides
1. Adenylate kinase (d form) (ADKd)
   DAMP + DATP <-> 2 DADP  (cytosol)
   Genes: WP_035345262.1
2. Sulfate adenylyltransferase (SADT), EC 2.7.7.4
   ATP + H+ + Sulfate -> Adenosine 5'-phosphosulfate + Diphosphate  (cytosol)
   Genes: WP_035343733.1

Purine metabolism (De novo)
1. Phosphoribosylaminoimidazole carboxylase  ATP dependent (AIRC1)
   5-amino-1-(5-phospho-D-ribosyl)imidazole + ATP + CO2 + H2O -> 5-amino-1-(5-phospho-D-ribosyl)imidazole-4-carboxylate + ADP + 2 H+ + Phosphate  (cytosol)
   Genes: WP_035341160.1 and WP_035341163.1

Amino Acid Metabolism
1. L-alanine dehydrogenase (ALAD_L), EC 1.4.1.1
   L-Alanine + H2O + NAD+ -> H+ + NADH + Ammonium + Pyruvate  (cytosol)
   Genes: WP_035343900.1
2. Ornithine transacetylase (ORNTAC), EC 2.3.1.35
   N2-Acetyl-L-ornithine + L-Glutamate <-> N-Acetyl-L-glutamate + Ornithine  (cytosol)
   Genes: WP_035340107.1 or WP_035344525.1

Purine metabolism
1. Allantoin transport in via proton symport (ALLTNt2r)
   Allantoin [extracellular space] + H+ [extracellular space] <-> Allantoin [cytosol] + H+ [cytosol]
2. Nucleoside diphosphate kinase  ATPIDP (NDPK9), EC 2.7.4.6
   ATP + IDP -> ADP + ITP  (cytosol)
   Genes: WP_035340159.1

Sulfur metabolism
1. Adenosine 5'-phosphosulfate reductase; (APSR), EC 1.8.4.10
   Adenosine 5'-phosphosulfate + Reduced thioredoxin -> AMP + 2 H+ + Sulfite + Oxidized thioredoxin  (cytosol)
   Genes: WP_035343732.1
2. Sulfite reductase (menaquinol) periplasmic (SULR2pp)
   3 Menaquinol 8 [cytosol] + 2 H+ [periplasm] + Sulfite [periplasm] -> 3 Menaquinone 8 [cytosol] + 3 H2O [periplasm] + Hydrogen sulfide [periplasm]

ATP-driven transport
1. L-arginine transport via ABC system (ARGabc), EC 3.6.3.21
   ATP [cytosol] + H2O [cytosol] + L-Arginine [extracellular space] -> ADP [cytosol] + L-Arginine [cytosol] + H+ [cytosol] + Phosphate [cytosol]
   Genes: WP_035343708.1 and WP_035343710.1 and WP_035343712.1
2. Raffinose transport via ABC system (import) (RAFFabc)
   ATP [cytosol] + H2O [cytosol] + Raffinose [extracellular space] -> ADP [cytosol] + H+ [cytosol] + Phosphate [cytosol] + Raffinose [cytosol]

Glycine, serine and threonine metabolism
1. Betaine-aldehyde dehydrogenase (BETALDHx), EC 1.2.1.8
   Betaine aldehyde + H2O + NAD+ -> Glycine betaine + 2 H+ + NADH  (cytosol)
   Genes: WP_035340290.1
2. Glycine-cleavage complex (GCCa), EC 1.4.4.2
   Glycine + H+ + Lipoylprotein -> CO2 + S Aminomethyldihydrolipoylprotein  (cytosol)

Alternate Carbon and Nitrogen source, Amines and Polyamines Metabolism
1. Betaine-aldehyde dehydrogenase (BETALDHy), EC 1.2.1.8
   Betaine aldehyde + H2O + NADP+ -> Glycine betaine + 2 H+ + NADPH  (cytosol)
   Genes: WP_035340290.1
2. CHOLINE-SULFATASE-RXN (CHOLSH), EC 3.1.6.6
   H2O + Choline sulfate -> Choline + H+ + Sulfate  (cytosol)
   Genes: WP_035341391.1

Starch and sucrose metabolism
1. Beta-glucosidase (BGLA), EC 3.2.1.74
   H2O + Cellobiose -> 2 D-Glucose  (cytosol)
   Genes: WP_035340376.1 or WP_035341321.1
2. Alpha glucosidase (MALT), EC 3.2.1.20
   H2O + Maltose -> 2 D-Glucose  (cytosol)
   Genes: WP_035346384.1

Cellulose Metabolism
1. Celluase (CELASE2)
   2 H2O + Cellulose (n=6 repeating units) -> 3 Cellobiose  (cytosol)

Other Amino Acid Metabolism
1. Choline dehydrogenase (CHOLD), EC 1.1.1.1
   Choline + NAD+ -> Betaine aldehyde + H+ + NADH  (cytosol)
   Genes: WP_035345539.1 or WP_035345905.1
2. D amino acid oxidase (DALAOX), EC 1.4.3.3
   D-Alanine + H2O + O2 -> Hydrogen peroxide + Ammonium + Pyruvate  (cytosol)
   Genes: WP_035343672.1

Lysine biosynthesis
1. Dihydrodipicolinate reductase (NADH) reversible (DHDPRx_r), EC 1.3.1.26
   2,3-Dihydrodipicolinate + H+ + NADH <-> NAD+ + 2,3,4,5-Tetrahydrodipicolinate  (cytosol)

Folate biosynthesis
1. Dihydroneopterin aldolase (DHNPA_1)
   Dihydroneopterin -> Glycolaldehyde + 2 Amino 4 hydroxy 6 hydroxymethyl 7 8 dihydropteridine  (cytosol)
   Genes: WP_035345834.1
2. PABB, EC 2.6.1.85
   Chorismate + Ammonium -> 4-amino-4-deoxychorismate + H2O  (cytosol)

Riboflavin metabolism
1. GTP cyclohydrolase II (GTPCII)
   GTP + 3 H2O -> Formate + 2 H+ + Diphosphate + 2 5 Diamino 6 hydroxy 4 5 phosphoribosylamino pyrimidine  (cytosol)
   Genes: WP_035340328.1
2. Diaminohydroxyphosphoribosylaminopyrimidine deaminase (DHPPDA)
   H+ + H2O + 2 5 Diamino 6 hydroxy 4 5 phosphoribosylamino pyrimidine -> 5-Amino-6-(5'-phosphoribosylamino)uracil + Ammonium  (cytosol)

Phosphate and sulfur
1. FmnRD dependent monooxygenase  methanesulfonate (FDMO_1)
   Methanesulfonate + O2 + Flavin mononucleotide reduced -> Formaldehyde + FMN + H+ + H2O + Sulfite  (cytosol)
2. Sulfite reductase  NADPH2 (SULR_1), EC 1.8.1.2
   4 H+ + 3 NADPH + Sulfite -> 3 H2O + Hydrogen sulfide + 3 NADP+  (cytosol)
   Genes: WP_035343333.1 or WP_035343335.1

Respiratory chain
1. FRDO, EC 1.18.1.2
   NADP+ + Reduced ferredoxin <-> H+ + NADPH + Oxidized ferredoxin  (cytosol)

Glycolysis
1. GADktpp, EC 1.1.99.3
   FAD [cytosol] + D-Gluconate [periplasm] <-> FADH2 [cytosol] + 2-Dehydro-D-gluconate [periplasm]

One carbon pool by folate
1. Glycine cleavage complex (GCCb), EC 2.1.2.10
   5,6,7,8-Tetrahydrofolate + S Aminomethyldihydrolipoylprotein -> 5,10-Methylenetetrahydrofolate + Ammonium + Dihydrolipolprotein  (cytosol)

Glucan Metabolism
1. Glucan hydrolysis by beta-1,4- and beta-1,3 glucosidase (GLS)
   3 H2O + Beta-1,3/1,4-glucan (Barley, n=4, Glc beta1->3,4 Glc) -> 4 D-Glucose  (cytosol)
   Genes: WP_035340376.1 or WP_035341321.1
2. Glucan hydrolysis by beta-1,4- and beta-1,3 glucosidase (GLS2)
   5 H2O + Beta-1,3/1,4-glucan (Barley, n=6, Glc beta1->3,4 Glc) -> 6 D-Glucose  (cytosol)
   Genes: WP_035340376.1 or WP_035341321.1

Glyoxylate and dicarboxylate metabolism
1. Glycine oxidase (GLYO1), EC 1.4.3.19, 1.4.3.3
   Glycine + H2O + O2 -> Glyoxylate + Hydrogen peroxide + Ammonium  (cytosol)
   Genes: WP_035343672.1

Glutathione metabolism
1. Glutathione peridoxase (GTHPi), EC 1.11.1.9
   2 Reduced glutathione + Hydrogen peroxide -> Oxidized glutathione + 2 H2O  (cytosol)
   Genes: WP_035344308.1

Glycine, serine, alanine, and threonine metabolism
1. HSDx, EC 1.1.1.3
   L-Homoserine + NAD+ <-> L-Aspartate 4-semialdehyde + H+ + NADH  (cytosol)
   Genes: WP_081727951.1

Central Metabolism
1. Isobutyryl-CoA mutase (IBTMr), EC 5.4.99.13
   Butanoyl-CoA <-> Isobutyryl-CoA  (cytosol)
2. Inositol 2-dehydrogenase (INS2D), EC 1.1.1.18
   Myo-Inositol + NAD+ -> H+ + NADH + 2-Inosose  (cytosol)
   Genes: WP_035341605.1 or WP_035343514.1 or WP_035346398.1 or WP_035346401.1

Fatty acid elongation
1. B-ketoacyl synthetase (palmitate, n-C16:0) (KAS8), EC 2.3.1.85
   Acetyl-CoA + 20 H+ + 7 Malonyl-CoA + 14 NADPH -> 7 CO2 + 8 CoA + 6 H2O + Hexadecanoate (n-C16:0) + 14 NADP+  (cytosol)
   Genes: WP_035340521.1 and WP_035340522.1 and WP_035343153.1 and WP_035344394.1 and WP_035344556.1 and WP_035344752.1

Channel-type facilitator
1. Potassium transport out via proton antiport (Kt3r)
   Potassium [cytosol] + H+ [extracellular space] -> H+ [cytosol] + Potassium [extracellular space]
   Genes: WP_035345622.1 or WP_035345624.1 or WP_035345628.1 or WP_035345630.1 or WP_035345632.1

Laminarine Metabolism
1. Laminaribiase (LMN2)
   H2O + Laminaribiose -> 2 D-Glucose  (cytosol)
   Genes: WP_035340376.1 or WP_035341321.1

Biomass and maintenance functions
1. Nucleoside-triphosphatase (ATP) (NTP1), EC 3.6.4.9
   ATP + H2O -> ADP + H+ + Phosphate  (cytosol)
   Genes: WP_035340502.1 or WP_035345684.1 or WP_035345823.1
2. ATP maintenance requirement (ATPM), EC 3.6.1.15, 3.6.1.3, 3.6.1.5
   ATP + H2O -> ADP + H+ + Phosphate  (cytosol)
   Genes: none (spontaneous)

TCA cycle
1. 2-oxoglutarate synthase (rev) (OOR3r), EC 1.2.7.3
   2-Oxoglutarate + CoA + H+ + Oxidized ferredoxin -> CO2 + Succinyl-CoA + Reduced ferredoxin  (cytosol)
   Genes: WP_035343849.1 and WP_052015845.1
2. Pyruvate dehydrogenase (dihydrolipoamide dehydrogenase) reversible (PDHcr), EC 1.8.1.4
   NAD+ + Dihydrolipoamide -> H+ + NADH + Lipoamide  (cytosol)
   Genes: WP_035341968.1

Gluconeogenesis
1. Pyruvate dehydrogenase (lipoamide) (PDHa), EC 1.2.4.1
   H+ + Pyruvate + Lipoamide -> CO2 + S-Acetyldihydrolipoamide  (cytosol)
2. Pyruvate dehydrogenase (dihydrolipoamide) reversible (PDHbr), EC 2.3.1.12
   CoA + S-Acetyldihydrolipoamide <-> Acetyl-CoA + Dihydrolipoamide  (cytosol)

Starch metabolism
1. Pullulane hydrolysis by alpha-1,6 pullulanase and ? (PULLe)
   399 H2O + Pullulan (n=1200 repeat units, alpha-1,4 and alph-1,6 bounds) -> 400 Maltotriose  (extracellular space)
   Genes: WP_052015770.1

Vitamin B6 metabolism
1. Pyridoxine oxidase (PYDXNO), EC 1.4.3.5
   O2 + Pyridoxine -> Hydrogen peroxide + Pyridoxal  (cytosol)

Raffinose Metabolism
1. Raffinose hydrolyzing enzyme (RAFH), EC 3.2.1.26
   H2O + Raffinose -> D-Fructose + Melibiose  (cytosol)
   Genes: WP_035341498.1 or WP_052015430.1

Alternate Carbon source
1. Raffinose hydrolase (RAFHpp), EC 3.2.1.26
   H2O + Raffinose -> D-Fructose + Melibiose  (periplasm)
   Genes: WP_052015430.1

PEP-dependent transporter
1. D-sorbitol transport via PEP:Pyr PTS (SBTpts)
   Phosphoenolpyruvate [cytosol] + D-Sorbitol [extracellular space] -> Pyruvate [cytosol] + D-Sorbitol 6-phosphate [cytosol]

Secondary transporters
1. D sorbitol transport in via proton symport (SBTt2)
   H+ [extracellular space] + D-Sorbitol [extracellular space] -> H+ [cytosol] + D-Sorbitol [cytosol]
   Genes: WP_052015958.1

Glycogen and sucrose metabolism
1. Sucrose phosphate synthase (SPS), EC 2.4.1.14
   D-Fructose 6-phosphate + UDPglucose -> H+ + Sucrose 6-phosphate + UDP  (cytosol)

Alanine, aspartate and glutamate metabolism
1. Serine-pyruvate aminotransferase (SPTc), EC 2.6.1.51
   Pyruvate + L-Serine <-> L-Alanine + Hydroxypyruvate  (cytosol)

Oxidoreduction of electron transfer metabolites
1. Succinyl-coA reductase (NADPH) (SSCOARy), EC 1.2.1.76
   H+ + NADPH + Succinyl-CoA <-> CoA + NADP+ + Succinic semialdehyde  (cytosol)
   Genes: WP_035340320.1

SUCC transport
1. Succinate transport via ABC system (SUCCabc)
   ATP [cytosol] + H2O [cytosol] + Succinate [extracellular space] -> ADP [cytosol] + H+ [cytosol] + Phosphate [cytosol] + Succinate [cytosol]
   Genes: WP_035345876.1

FUM transport
1. Succinate:fumarate antiporter (SUCFUMt)
   Succinate [cytosol] + Fumarate [extracellular space] <-> Fumarate [cytosol] + Succinate [extracellular space]

Lipopolysaccharide biosynthesis
1. DTDP-4-dehydrorhamnose reductase (TDPDRRr), EC 1.1.1.133
   DTDP-L-rhamnose + NADP+ <-> DTDP-4-dehydro-6-deoxy-L-mannose + H+ + NADPH  (cytosol)
   Genes: WP_035344011.1

Cofactor and Prosthetic Group Metabolism
1. Hydrogen peroxide reductase (thioredoxin) (THIORDXi), EC 1.11.1.16
   Hydrogen peroxide + Reduced thioredoxin -> 2 H2O + Oxidized thioredoxin  (cytosol)
   Genes: WP_035340255.1 and WP_035346923.1

Thiamine metabolism
1. Thiaminase (TMN), EC 3.5.99.2
   H2O + Thiamin -> 4-Amino-5-hydroxymethyl-2-methylpyrimidine + 4-Methyl-5-(2-hydroxyethyl)-thiazole + H+  (cytosol)
   Genes: WP_035341037.1 or WP_035343336.1

Tryptophan metabolism
1. Tryptophan transaminase (TRPTA), EC 2.6.1.27
   2-Oxoglutarate + L-Tryptophan <-> L-Glutamate + Indolepyruvate  (cytosol)
   Genes: WP_035339744.1 or WP_035341785.1 or WP_035341908.1 or WP_035342313.1

Aminosugar metabolism
1. UDP-N-acetyl-D-glucosamine 2-epimerase (Hydrolysis) (UAG2EMA), EC 5.1.3.7
   H2O + UDP-N-acetyl-D-glucosamine -> N-Acetyl-D-mannosamine + H+ + UDP  (cytosol)
   Genes: WP_035344135.1